# Homologous recombination - Mycobacterium novum
KEGG pathway mnm03440
Organism: Mycobacterium novum (Prokaryotes > Bacteria > Actinomycetota > Mycobacterium)
Derived from the reference map by orthology, which does not show that the pathway is active here.
Only part of this genome's gene assignments is listed here.
Class: Genetic Information Processing > Replication and repair

Genes
- pnp (MNVM_35110): polyribonucleotide nucleotidyltransferase [K00962; EC 2.7.7.8]
- ruvC (MNVM_36700): crossover junction endodeoxyribonuclease RuvC [K01159; EC 3.1.21.10]
- MNVM_18670: replicative DNA helicase [K02314; EC 5.6.2.3]
- dnaG (MNVM_03140): DNA primase [K02316; EC 2.7.7.101]
- polA (MNVM_00670): DNA polymerase I [K02335; EC 2.7.7.7]
- dnaE1 (MNVM_38710): DNA-directed DNA polymerase [K02337; EC 2.7.7.7]
- dnaN (MNVM_18230): DNA polymerase III subunit beta [K02338; EC 2.7.7.7]
- MNVM_03900: hypothetical protein [K02340; EC 2.7.7.7]
- MNVM_22690: DNA polymerase [K02341; EC 2.7.7.7]
- MNVM_01610: hypothetical protein [K02342; EC 2.7.7.7]
- MNVM_22060: DNA polymerase III subunit epsilon [K02342; EC 2.7.7.7]
- MNVM_21900: DNA polymerase III subunit gamma/tau [K02343; EC 2.7.7.7]
- ruvA (MNVM_36710): holliday junction DNA helicase RuvA [K03550]
- ruvB (MNVM_36720): Holliday junction ATP-dependent DNA helicase RuvB [K03551; EC 5.6.2.4]
- recA (MNVM_35640): recombination protein RecA [K03553]
- recX (MNVM_35650): regulatory protein [K03565]
- recD (MNVM_11890): RecBCD enzyme subunit RecD [K03581; EC 3.1.11.5]
- recB (MNVM_11880): RecBCD enzyme subunit RecB [K03582; EC 3.1.11.5]
- recC (MNVM_11870): RecBCD enzyme subunit RecC [K03583; EC 3.1.11.5]
- recO (MNVM_03270): DNA repair protein RecO (recombination protein O) [K03584]
- recF (MNVM_18220): DNA replication and repair protein RecF [K03629]
- recN_1 (MNVM_00140): DNA repair protein RecN (Recombination protein N) [K03631]
- recN_2 (MNVM_42000): DNA repair protein RecN (Recombination protein N) [K03631]
- MNVM_23980: ATP-dependent DNA helicase RecQ [K03654; EC 5.6.2.4]
- recG (MNVM_33730): ATP-dependent DNA helicase RecG [K03655; EC 5.6.2.4]
- uvrD1 (MNVM_09470): ATP-dependent DNA helicase UvrD1 [K03657; EC 5.6.2.4]
- MNVM_31500: putative ATP-dependent DNA helicase [K03657; EC 5.6.2.4]
- uvrD2 (MNVM_31540): ATP-dependent DNA helicase UvrD2 [K03657; EC 5.6.2.4]
- priA_1 (MNVM_37530): putative primosomal protein N' [K04066; EC 5.6.2.4]
- recR (MNVM_21970): recombination protein RecR [K06187]
- MNVM_41770: hypothetical protein [K15255; EC 5.6.2.3]
